Glycolysis / Gluconeogenesis - Xylanimonas protaetiae
KEGG pathway xya00010
Organism: Xylanimonas protaetiae (Prokaryotes > Bacteria > Actinomycetota > Xylanimonas)
Genes are placed on KEGG's reference pathway by orthology. The organism may not use every step.
Class: Metabolism > Carbohydrate metabolism

Glycolysis is the process of converting glucose into pyruvate and generating small amounts of ATP (energy) and NADH (reducing power). It is a central pathway that produces important precursor metabolites: six-carbon compounds of glucose-6P and fructose-6P and three-carbon compounds of glycerone-P, glyceraldehyde-3P, glycerate-3P, phosphoenolpyruvate, and pyruvate. Acetyl-CoA, another important precursor metabolite, is produced by oxidative decarboxylation of pyruvate. When the enzyme genes of this pathway are examined in completely sequenced genomes, the reaction steps of three-carbon compounds from glycerone-P to pyruvate form a conserved core module, which is found in almost all organisms and which sometimes contains operon structures in bacterial genomes. Gluconeogenesis is a synthesis pathway of glucose from noncarbohydrate precursors. It is essentially a reversal of glycolysis with minor variations of alternative paths.

Glycolysis (Embden-Meyerhof pathway), glucose => pyruvate (module M00001, complete in this genome)
1) alpha-D-Glucose => alpha-D-Glucose 6-phosphate. ATP + alpha-D-Glucose <=> ADP + alpha-D-Glucose 6-phosphate (R01786, EC 2.7.1.2). Catalysed by glucokinase: ET471_10505, ET471_15785, ET471_17765. Alternatively: Polyphosphate + alpha-D-Glucose <=> Polyphosphate + alpha-D-Glucose 6-phosphate (R02189, EC 2.7.1.63). Catalysed by polyphosphate glucokinase: ET471_08715, ET471_16000.
2) alpha-D-Glucose 6-phosphate <=> D-Fructose 6-phosphate (R13199, EC 5.3.1.9). Catalysed by glucose-6-phosphate isomerase: ET471_06300.
3) D-Fructose 6-phosphate => D-Fructose 1,6-bisphosphate. ATP + D-Fructose 6-phosphate <=> ADP + D-Fructose 1,6-bisphosphate (R00756, EC 2.7.1.11). Catalysed by ATP-dependent phosphofructokinase / diphosphate-dependent phosphofructokinase: ET471_13345.
4) D-Fructose 1,6-bisphosphate <=> Glycerone phosphate + D-Glyceraldehyde 3-phosphate (R01068, EC 4.1.2.13). Catalysed by fructose-bisphosphate aldolase, class II: fbaA (ET471_04125), ET471_05665.
5) Glycerone phosphate <=> D-Glyceraldehyde 3-phosphate. D-Glyceraldehyde 3-phosphate <=> Glycerone phosphate (R01015, EC 5.3.1.1). Catalysed by triosephosphate isomerase (TIM): ET471_13470.
6) D-Glyceraldehyde 3-phosphate <=> 3-Phospho-D-glyceroyl phosphate. D-Glyceraldehyde 3-phosphate + Orthophosphate + NAD+ <=> 3-Phospho-D-glyceroyl phosphate + NADH + H+ (R01061, EC 1.2.1.12). Catalysed by glyceraldehyde 3-phosphate dehydrogenase (phosphorylating): gap (ET471_05835), gap (ET471_13460).
7) 3-Phospho-D-glyceroyl phosphate <=> 3-Phospho-D-glycerate. ATP + 3-Phospho-D-glycerate <=> ADP + 3-Phospho-D-glyceroyl phosphate (R01512, EC 2.7.2.3). Catalysed by phosphoglycerate kinase: ET471_13465.
8) 3-Phospho-D-glycerate <=> 2-Phospho-D-glycerate. 2-Phospho-D-glycerate <=> 3-Phospho-D-glycerate (R01518, EC 5.4.2.11). Catalysed by 2,3-bisphosphoglycerate-dependent phosphoglycerate mutase: ET471_03290.
9) 2-Phospho-D-glycerate <=> Phosphoenolpyruvate. 2-Phospho-D-glycerate <=> Phosphoenolpyruvate + H2O (R00658, EC 4.2.1.11). Catalysed by enolase 1/2/3: ET471_02200.
10) Phosphoenolpyruvate => Pyruvate. ATP + Pyruvate <=> ADP + Phosphoenolpyruvate (R00200, EC 2.7.1.40). Catalysed by pyruvate kinase: pyk (ET471_13295).

Pyruvate oxidation, pyruvate => acetyl-CoA (module M00307, complete in this genome)
1) Pyruvate + Thiamin diphosphate => 2-(alpha-Hydroxyethyl)thiamine diphosphate. Pyruvate + Thiamin diphosphate <=> 2-(alpha-Hydroxyethyl)thiamine diphosphate + CO2 (R00014, EC 1.2.4.1). Catalysed by pyruvate dehydrogenase E1 component: aceE (ET471_16450).
2) 2-(alpha-Hydroxyethyl)thiamine diphosphate + Enzyme N6-(lipoyl)lysine <=> [Dihydrolipoyllysine-residue acetyltransferase] S-acetyldihydrolipoyllysine + Thiamin diphosphate (R03270, EC 1.2.4.1). Catalysed by pyruvate dehydrogenase E1 component: aceE.
3) [Dihydrolipoyllysine-residue acetyltransferase] S-acetyldihydrolipoyllysine <=> Acetyl-CoA + Enzyme N6-(dihydrolipoyl)lysine. Acetyl-CoA + Enzyme N6-(dihydrolipoyl)lysine <=> CoA + [Dihydrolipoyllysine-residue acetyltransferase] S-acetyldihydrolipoyllysine (R02569, EC 2.3.1.12). Catalysed by pyruvate dehydrogenase E2 component (dihydrolipoyllysine-residue acetyltransferase): sucB (ET471_15925).
* Alternative to steps 1-3: Pyruvate => Acetyl-CoA. Pyruvate + CoA + NAD+ <=> Acetyl-CoA + CO2 + NADH + H+ (R00209, EC 1.2.1.104). Catalysed by pyruvate dehydrogenase E1 component: aceE; dihydrolipoyl dehydrogenase: lpdA (ET471_00180); pyruvate dehydrogenase E2 component (dihydrolipoyllysine-residue acetyltransferase): sucB.
4) Enzyme N6-(dihydrolipoyl)lysine <=> Enzyme N6-(lipoyl)lysine. Enzyme N6-(dihydrolipoyl)lysine + NAD+ <=> Enzyme N6-(lipoyl)lysine + NADH + H+ (R07618, EC 1.8.1.4). Catalysed by dihydrolipoyl dehydrogenase: lpdA.

Gluconeogenesis, oxaloacetate => fructose-6P (module M00003, partly present)
1) Oxaloacetate => Phosphoenolpyruvate. GTP + Oxaloacetate <=> GDP + Phosphoenolpyruvate + CO2 (R00431, EC 4.1.1.32). Catalysed by phosphoenolpyruvate carboxykinase (GTP): ET471_07415. Alternatively: ITP + Oxaloacetate <=> IDP + Phosphoenolpyruvate + CO2 (R00726, EC 4.1.1.32). Catalysed by phosphoenolpyruvate carboxykinase (GTP): ET471_07415.
2) Phosphoenolpyruvate <=> 2-Phospho-D-glycerate. Reaction R00658 (ET471_02200), as in step 9 of module M00001.
3) 2-Phospho-D-glycerate <=> 3-Phospho-D-glycerate. Reaction R01518 (ET471_03290), as in step 8 of module M00001.
4) 3-Phospho-D-glycerate <=> 3-Phospho-D-glyceroyl phosphate. Reaction R01512 (ET471_13465), as in step 7 of module M00001.
5) 3-Phospho-D-glyceroyl phosphate <=> D-Glyceraldehyde 3-phosphate. Reaction R01061 (gap), as in step 6 of module M00001.
6) D-Glyceraldehyde 3-phosphate <=> Glycerone phosphate. Reaction R01015 (ET471_13470), as in step 5 of module M00001.
7) Glycerone phosphate + D-Glyceraldehyde 3-phosphate <=> D-Fructose 1,6-bisphosphate. Reaction R01068 (fbaA, ET471_05665), as in step 4 of module M00001.
8) D-Fructose 1,6-bisphosphate => D-Fructose 6-phosphate. Reaction R00762. No gene is listed for this step.

Further reactions
* alpha-D-Glucose <=> beta-D-Glucose (R01602, EC 5.1.3.3). Catalysed by aldose 1-epimerase: ET471_01300, ET471_12515.
* beta-D-Glucose => beta-D-Glucose 6-phosphate. ATP + beta-D-Glucose <=> ADP + beta-D-Glucose 6-phosphate (R01600, EC 2.7.1.2). Catalysed by glucokinase: ET471_10505, ET471_15785, ET471_17765.
* beta-D-Glucose => beta-D-Glucose 6-phosphate. Polyphosphate + beta-D-Glucose <=> Polyphosphate + beta-D-Glucose 6-phosphate (R02187, EC 2.7.1.63). Catalysed by polyphosphate glucokinase: ET471_08715, ET471_16000.
* alpha-D-Glucose 6-phosphate <=> beta-D-Glucose 6-phosphate (R02739, EC 5.3.1.9). Catalysed by glucose-6-phosphate isomerase: ET471_06300.
* alpha-D-Glucose 6-phosphate <=> beta-D-Fructose 6-phosphate (R02740, EC 5.3.1.9). Catalysed by glucose-6-phosphate isomerase: ET471_06300.
* D-Fructose 6-phosphate <=> D-Fructose 1,6-bisphosphate. Diphosphate + D-Fructose 6-phosphate <=> Orthophosphate + D-Fructose 1,6-bisphosphate (R00764, EC 2.7.1.90). Catalysed by diphosphate-dependent phosphofructokinase: ET471_15770; ATP-dependent phosphofructokinase / diphosphate-dependent phosphofructokinase: ET471_13345.
* Acetate => Acetyl-CoA. ATP + Acetate + CoA <=> AMP + Diphosphate + Acetyl-CoA (R00235, EC 6.2.1.1). Catalysed by acetyl-CoA synthetase: acs (ET471_07030).
* (S)-Lactate <=> Pyruvate. (S)-Lactate + NAD+ <=> Pyruvate + NADH + H+ (R00703, EC 1.1.1.27). Catalysed by L-lactate dehydrogenase: ET471_11740.
* Ethanol <=> Acetaldehyde. Ethanol + NAD+ <=> Acetaldehyde + NADH + H+ (R00754, EC 1.1.1.1). Catalysed by acetaldehyde dehydrogenase / alcohol dehydrogenase: adhE (ET471_00505).
* D-Glucose 1-phosphate <=> alpha-D-Glucose 6-phosphate (R00959, EC 5.4.2.2). Catalysed by phosphoglucomutase: ET471_06210.
* D-Glucose => alpha-D-Glucose 6-phosphate. Protein N(pi)-phospho-L-histidine + D-Glucose <=> Protein histidine + alpha-D-Glucose 6-phosphate (R02738, EC 2.7.1.199). Catalysed by sugar PTS system EIIA component: ET471_04315.
* Salicin => Salicin 6-phosphate. Protein N(pi)-phospho-L-histidine + Salicin <=> Protein histidine + Salicin 6-phosphate (R04394, EC 2.7.1.-). Catalysed by sugar PTS system EIIA component: ET471_04315.
* Arbutin => Arbutin 6-phosphate. Protein N(pi)-phospho-L-histidine + Arbutin <=> Protein histidine + Arbutin 6-phosphate (R05132, EC 2.7.1.-). Catalysed by sugar PTS system EIIA component: ET471_04315.

Modules complete in this genome
* Glycolysis, core module involving three-carbon compounds (M00002)
* Glycolysis (Embden-Meyerhof pathway), glucose => pyruvate (M00001)
* Pyruvate oxidation, pyruvate => acetyl-CoA (M00307)
